Cellulose degradation in Talaromyces atroroseus

Class: Glycan metabolism. Proteins placed by automatic annotation (unreviewed entries).

Other members. Genes: UA08_09147 (A0A1Q5Q741), UA08_08539 (A0A1Q5Q7Q0), UA08_04162 (A0A1Q5Q946), UA08_03970 (A0A1Q5Q988), UA08_07195 (A0A225AHZ3), UA08_04661 (A0A225ARI1), UA08_00392 (A0A225ARR4), UA08_03394 (A0A225ASC2)
